MapMan bin: RNA biosynthesis > RNA polymerase II-dependent transcription > transcription initiation
Species: Prasinoderma coloniale
Database: MapMan bin assignment (PLAZA 5.0)
Identifier: 15.3.3
Parent bin: RNA biosynthesis > RNA polymerase II-dependent transcription
Child terms with annotated genes: RNA biosynthesis > RNA polymerase II-dependent transcription > transcription initiation > TFIIa basal transcription factor heterodimer (2); RNA biosynthesis > RNA polymerase II-dependent transcription > transcription initiation > TFIIe basal transcription factor heterodimer (2); RNA biosynthesis > RNA polymerase II-dependent transcription > transcription initiation > TFIIf basal transcription factor heterodimer (1); RNA biosynthesis > RNA polymerase II-dependent transcription > transcription initiation > TFIIh basal transcription factor complex (9); RNA biosynthesis > RNA polymerase II-dependent transcription > transcription initiation > TATA box-binding protein (TBP) regulation (3); RNA biosynthesis > RNA polymerase II-dependent transcription > transcription initiation > SNAP snRNA transcription factor complex (1)

RNA biosynthesis > RNA polymerase II-dependent transcription > transcription initiation > TFIIa basal transcription factor heterodimer (2):
PRCOL_00004411 PRCOL_00001724

RNA biosynthesis > RNA polymerase II-dependent transcription > transcription initiation > TFIIe basal transcription factor heterodimer (2):
- PRCOL_00002792
- PRCOL_00003678

RNA biosynthesis > RNA polymerase II-dependent transcription > transcription initiation > TFIIf basal transcription factor heterodimer (1):
PRCOL_00003663

RNA biosynthesis > RNA polymerase II-dependent transcription > transcription initiation > TFIIh basal transcription factor complex (9):
- PRCOL_00004489
- PRCOL_00001395
- PRCOL_00002595
- PRCOL_00005759
- PRCOL_00002163
- PRCOL_00005856
- PRCOL_00001151
- PRCOL_00003562
- PRCOL_00001787

RNA biosynthesis > RNA polymerase II-dependent transcription > transcription initiation > TATA box-binding protein (TBP) regulation (3):
PRCOL_00001661, PRCOL_00001942, PRCOL_00007010

RNA biosynthesis > RNA polymerase II-dependent transcription > transcription initiation > SNAP snRNA transcription factor complex (1):
- PRCOL_00004477
